One subsystem of Gut microbiome atlas model msp_0197, a genome-scale metabolic model of Megasphaera sp. BL7 & NM10 (metagenomic species pangenome msp_0197): 7 reactions.
The model file names no subsystems; reactions are grouped by the subsystem or pathway that their identifiers have in BiGG, VMH, KEGG or MetaCyc, so a group may be only a fragment of its pathway.

reaction | equation | compartment | EC | gene rule | PMID
Carbonic acid hydro-lyase | H+ + H2CO3 <-> H2O + CO2 | cytosol | 4.2.1.1 | - | -
Ammonia:(acceptor) oxidoreductase | NADH + 2 H+ + Hydroxylamine -> H2O + NAD + NH3 | cytosol | 1.7.1.10, 1.7.99.1 | - | -
Nitrile aminohydrolase | 2 H2O + R-CN <-> NH3 + Carboxylic acid | cytosol | 3.5.5.1, 3.5.5.2, 3.5.5.5, 3.5.5.7 | - | -
ATP:carbamate phosphotransferase | ADP + Carbamoylphosphate -> ATP + H+ + Carbamate | cytosol | 2.7.2.2 | - | -
reduced ferredoxin:dinitrogen oxidoreductase (ATP-hydrolysing) | 16 H2O + 16 ATP + N2 + 8 Reducedferredoxin <-> 16 ADP + 16 Phosphate + 2 NH3 + 6 H+ + 8 Oxidizedferredoxin + H2 | cytosol | 1.18.6.1 | - | -
ethylnitronate:oxygen 2-oxidoreductase (nitrite-forming) | O2 + FMNH2 + Ethylnitronate -> H2O + FMN + Acetaldehyde + Nitrite | cytosol | 1.13.12.16 | - | -
Ammonia:ferredoxin oxidoreductase | 8 H+ + Nitrite + 6 Reducedferredoxin -> 2 H2O + NH3 + 6 Oxidizedferredoxin | cytosol | 1.7.7.1 | - | -

Subsystem: Nitrogen metabolism